oleate biosynthesis I (plants)

Organism: Glycine max
Source: SoyCyc table of 20230103 (computationally predicted pathway/genome database)

Identifier: PWY-5147
Synonyms: stearoyl-ACP desaturation pathway
Pathway class: Oleate Biosynthesis
Part of: superpathway of fatty acid biosynthesis II (plant)
Linked pathways: a stearoyl-[acp] -> stearate biosynthesis II (bacteria and plants)
Evidence in the reference record: computational

Summary (from the reference record of this pathway):
In most plants, the primary products of the fatty acid biosynthesis pathway (fatty acid elongation -- saturated) are palmitoyl-ACP (16:0-ACP) and stearoyl-ACP (18:0-ACP) which give rise to the two commonly found saturated fatty acids palmitate (16:0) and stearate (18:0) respectively. In addition to saturated fatty acids, plants also produce a large amount of unsaturated fatty acids such as 16:1, 16:2, 16:3, 18:1, 18:2, and 18:3. Stearoyl-ACP desaturase (a delta9 desaturase) is ubiquitous to plants. It introduces the first double bond to stearoyl-ACP in generating oleoyl-ACP (18:1-ACP) which gives rise to oleate (18:1), the most common mono-unsaturated fatty acid. After free oleate and palmitate have been incorporated into lipids, additional double bounds are inserted to give rise to 16:1, 16:2, 16:3, 18:2, and 18:3 unsaturated fatty acids (glycolipid desaturation, phospholipid desaturation).

Steps:
1. a stearoyl-[acp] + 2 reduced ferredoxin [iron-sulfur] cluster + dioxygen + 2 H+ => an oleoyl-[acp] + 2 oxidized ferredoxin [iron-sulfur] cluster + 2 H2O (EC 1.14.19.2; RXN-7903)
   enzyme: stearoyl-[acyl-carrier-protein] 9-desaturase, encoded by Glyma.02G138100, Glyma.07G207200, Glyma.13G038600, Glyma.14G121400
2. an oleoyl-[acp] + H2O => a soluble [acyl-carrier protein] + oleate + H+ (EC 3.1.2.14; 3.1.2.14-RXN)
   enzyme: Oleoyl-[acyl-carrier-protein] hydrolase, encoded by Glyma.04G197500, Glyma.04G197400, Glyma.20G122900, Glyma.10G268200, Glyma.08G349200, Glyma.06G168000, Glyma.06G168100, Glyma.18G167300, Glyma.06G211300, Glyma.05G012300, Glyma.17G120400, Glyma.04G151600
   enzyme: oleoyl-[acyl-carrier-protein] hydrolase, encoded by Glyma.01G080400
3. oleate + coenzyme A + ATP => oleoyl-CoA + AMP + diphosphate (EC 6.2.1.3; RXN-9644)
   enzyme: long-chain-fatty-acid--CoA ligase, encoded by Glyma.18G076900, Glyma.07G019100, Glyma.08G204300, Glyma.08G329700
   enzyme: acyl-CoA synthetase, encoded by Glyma.19G218300, Glyma.06G112900, Glyma.14G149700, Glyma.U043801, Glyma.05G216600, Glyma.05G087900, Glyma.13G010100, Glyma.13G079900, Glyma.11G122500, Glyma.11G017900, Glyma.07G116200, Glyma.07G161900, Glyma.01G225200, Glyma.08G022401, Glyma.10G249700, Glyma.10G092900, Glyma.10G010800, Glyma.12G047400, Glyma.12G104450, Glyma.02G010300, Glyma.20G060300, Glyma.20G060100, Glyma.20G007900, Glyma.20G143900

Genes (45): Glyma.02G138100, Glyma.07G207200, Glyma.13G038600, Glyma.14G121400, Glyma.04G197500, Glyma.04G197400, Glyma.20G122900, Glyma.10G268200, Glyma.08G349200, Glyma.06G168000, Glyma.06G168100, Glyma.18G167300, Glyma.06G211300, Glyma.05G012300, Glyma.01G080400, Glyma.17G120400, Glyma.04G151600, Glyma.18G076900, Glyma.19G218300, Glyma.06G112900, Glyma.14G149700, Glyma.U043801, Glyma.05G216600, Glyma.05G087900, Glyma.13G010100, Glyma.13G079900, Glyma.11G122500, Glyma.11G017900, Glyma.07G019100, Glyma.07G116200, Glyma.07G161900, Glyma.01G225200, Glyma.08G204300, Glyma.08G329700, Glyma.08G022401, Glyma.10G249700, Glyma.10G092900, Glyma.10G010800, Glyma.12G047400, Glyma.12G104450, Glyma.02G010300, Glyma.20G060300, Glyma.20G060100, Glyma.20G007900, Glyma.20G143900
